# Folate biosynthesis - Denitratisoma sp. DHT3
KEGG pathway deni00790
Organism: Denitratisoma sp. DHT3 (Prokaryotes > Bacteria > Betaproteobacteria > Denitratisoma)
The steps and any description are KEGG's general ones. This genome's genes are matched to them by orthology.
Only part of this genome's gene assignments is listed here.
Class: Metabolism > Metabolism of cofactors and vitamins

Reactions
* 6-(Hydroxymethyl)-7,8-dihydropterin => 6-Hydroxymethyl-7,8-dihydropterin diphosphate. ATP + 6-(Hydroxymethyl)-7,8-dihydropterin <=> AMP + 6-Hydroxymethyl-7,8-dihydropterin diphosphate (R03503, EC 2.7.6.3). Catalysed by 2-amino-4-hydroxy-6-hydroxymethyldihydropteridine diphosphokinase: folK (B9N43_07405).
* 6-(Hydroxymethyl)-7,8-dihydropterin => Dihydropteroate. 6-(Hydroxymethyl)-7,8-dihydropterin + 4-Aminobenzoate <=> Dihydropteroate + H2O (R03066, EC 2.5.1.15). Catalysed by dihydropteroate synthase: folP (B9N43_04985).
* 6-Hydroxymethyl-7,8-dihydropterin diphosphate => Dihydropteroate. 6-Hydroxymethyl-7,8-dihydropterin diphosphate + 4-Aminobenzoate <=> Diphosphate + Dihydropteroate (R03067, EC 2.5.1.15). Catalysed by dihydropteroate synthase: folP.
* Dihydropteroate => Dihydrofolate. ATP + Dihydropteroate + L-Glutamate <=> ADP + Orthophosphate + Dihydrofolate (R02237, EC 6.3.2.12, 6.3.2.17). Catalysed by dihydrofolate synthase / folylpolyglutamate synthase: B9N43_07565.
* GTP => 2,5-Diamino-6-(5-phospho-D-ribosylamino)pyrimidin-4(3H)-one. GTP + 4 H2O <=> Formate + 2,5-Diamino-6-(5-phospho-D-ribosylamino)pyrimidin-4(3H)-one + 2 Orthophosphate (R00425, EC 3.5.4.25). Catalysed by 3,4-dihydroxy 2-butanone 4-phosphate synthase / GTP cyclohydrolase II: ribB (B9N43_12010).
* 7,8-Dihydroneopterin 3'-triphosphate => 6-Carboxy-5,6,7,8-tetrahydropterin. 7,8-Dihydroneopterin 3'-triphosphate + H2O <=> 6-Carboxy-5,6,7,8-tetrahydropterin + Acetaldehyde + Triphosphate (R09959, EC 4.1.2.50). Catalysed by 6-pyruvoyltetrahydropterin/6-carboxytetrahydropterin synthase: queD (B9N43_05655).
* 7-Carboxy-7-carbaguanine => 7-Cyano-7-carbaguanine. 2 ATP + Ammonia + 7-Carboxy-7-carbaguanine <=> 2 AMP + 2 Diphosphate + 7-Cyano-7-carbaguanine (R09978, EC 6.3.4.20). Catalysed by 7-cyano-7-deazaguanine synthase: queC (B9N43_14910).
* 7,8-Dihydroneopterin 3'-triphosphate => 6-Pyruvoyltetrahydropterin. 7,8-Dihydroneopterin 3'-triphosphate <=> 6-Pyruvoyltetrahydropterin + Triphosphate (R04286, EC 4.2.3.12). Catalysed by 6-pyruvoyltetrahydropterin/6-carboxytetrahydropterin synthase: queD.
* GTP => (8S)-3',8-Cyclo-7,8-dihydroguanosine 5'-triphosphate. GTP + S-Adenosyl-L-methionine + Reduced acceptor <=> (8S)-3',8-Cyclo-7,8-dihydroguanosine 5'-triphosphate + 5'-Deoxyadenosine + L-Methionine + Acceptor (R09394, EC 4.1.99.22). Catalysed by GTP 3',8-cyclase: moaA (B9N43_02840).
* (8S)-3',8-Cyclo-7,8-dihydroguanosine 5'-triphosphate => Precursor Z. (8S)-3',8-Cyclo-7,8-dihydroguanosine 5'-triphosphate + H2O <=> Precursor Z + Diphosphate (R11372, EC 4.6.1.17). Catalysed by cyclic pyranopterin monophosphate synthase: moaC (B9N43_01660).
* Tetrahydrofolate <=> THF-L-glutamate. ATP + Tetrahydrofolate + L-Glutamate <=> ADP + Orthophosphate + THF-L-glutamate (R00942, EC 6.3.2.17). Catalysed by dihydrofolate synthase / folylpolyglutamate synthase: B9N43_07565.
* Molybdoenzyme molybdenum cofactor => Guanylyl molybdenum cofactor. Molybdoenzyme molybdenum cofactor + GTP <=> Guanylyl molybdenum cofactor + Diphosphate (R11581, EC 2.7.7.77). Catalysed by molybdenum cofactor guanylyltransferase: mobA (B9N43_02835).
* THF-polyglutamate <=> THF-polyglutamate. ATP + THF-polyglutamate(n) + L-Glutamate <=> ADP + Orthophosphate + THF-polyglutamate(n+1) (R04241, EC 6.3.2.17). Catalysed by dihydrofolate synthase / folylpolyglutamate synthase: B9N43_07565.

Modules complete in this genome
* PreQ1 biosynthesis, GTP => 7-Aminomethyl-7-deazaguanine (M00988)
